Path2Models BMID000000141642: Indole alkaloid biosynthesis
Organism: Naegleria gruberi strain NEG-M
1 reaction and 1 gene.
The model assigns no subsystems; reactions are grouped by the KEGG pathway of their KEGG reaction, so a group may be only a fragment of its pathway. Arrows are two-way because the pipeline did not curate directions.

- H(+) + L-tryptophan zwitterion <=> CO(2) + tryptaminium in the intracellular. L-Tryptophan decarboxy-lyase (EC 4.1.1.28), encoded by NAEGRDRAFT_70090.